A KEGG organism pathway
Organism: Colobus angolensis palliatus (Angola colobus) (Eukaryotes > Animals > Mammals > Primates)
Projected from a reference pathway through KEGG orthologs, so not all of it need apply to this organism.

[Interactions and regulation (reference wiring, genes placed by orthology)]
* EGFR activates SHC1.
* SHC1 activates SOS1/SOS2.
* SOS1/SOS2 activates KRAS.
* KRAS activates BRAF.
* BRAF binds YWHAB/YWHAZ/YWHAQ.
* BRAF phosphorylates MAP2K1.
* MAP2K1 phosphorylates MAPK3/MAPK1.
* MAPK3/MAPK1 inhibits CIC, TLE3 group (TLE3, TLE4, TLE1, TLE6, TLE2, 105526411 [GRO]) and ETV7/ETV6 by phosphorylation.
* MAPK3/MAPK1 phosphorylates ETS1.
* ETS1 induces expression of PROX1.
* TLE3 group represses expression of NR2E1.
* CIC represses expression of NR2E1.
* ETV7/ETV6 represses expression of PROX1.
* RASA1 inhibits KRAS.
* ROS1 activates GRB2 and PTPN11.
* GRB2 activates SOS1/SOS2.
* PTPN11 activates GRB2.
* SPRY2 inhibits GRB2.
* SPRY2 activates 105517766 [RASA3].
* 105517766 [RASA3] inhibits KRAS.
* PPP2CB/PPP2CA dephosphorylates KSR2 and BRAF.
* KSR2 binds YWHAB/YWHAZ/YWHAQ.
* CNKSR2 activates BRAF.
* CNKSR2 binds SAMD12.
* IPO7 activates MAPK3/MAPK1.
* XPO1 inhibits ETV7/ETV6.
* SIAH1/105525079 [SIAH1] binds TBL1XR1/TBL1X.
* SIAH1/105525079 [SIAH1] activates UBE2D2 group (UBE2D2, UBE2D3, UBE2D1, UBE2D4, 105516803 [UBE2D]).
* FRK phosphorylates DOK2.
* SRC phosphorylates DOK2.
* TEC phosphorylates DOK2.
* RREB1 inhibits JUN.
* JUN induces expression of BMP4, PFN3 group (PFN3, PFN4, PFN1, PFN2, 105505661 [PFN]) and DUSP10.
* DUSP10 inhibits MAPK8/MAPK10/MAPK9 by dephosphorylation.
* MAPK8/MAPK10/MAPK9 phosphorylates JUN.
* MAPK8/MAPK10/MAPK9 inhibits ETV7/ETV6 by phosphorylation.
* ETV7/ETV6 represses expression of BMP4, PFN3 group and DUSP10.
* RAC1/105514391 [RAC1] activates TNIK and MAP3K9.
* TNIK phosphorylates MAP3K9 and MAP3K7.
* TNIK binds TRAF6.
* TRAF6 binds MAP3K7.
* MAP3K7 phosphorylates MAP2K7 and MAP2K4.
* MAP2K4 phosphorylates MAPK8/MAPK10/MAPK9.
* MAP2K7 phosphorylates MAPK8/MAPK10/MAPK9.
* MAP3K9 phosphorylates MAP2K7.
* PPM1B inhibits MAP3K9 and MAP3K7 by dephosphorylation.
* STRN/STRN3/STRN4 binds MAPK8/MAPK10/MAPK9, MAP2K7 and JUN.
* CYLD activates TRAF6.
* TAB2 binds TRAF6 and MAP3K7.
* MAP3K4 phosphorylates MAP2K3.
* MAP2K3 phosphorylates MAPK11 group (MAPK11, MAPK12, MAPK14, MAPK13).
* MAPK11 group phosphorylates ATF2 and MEF2A.
* MAPK11 group indirectly induces expression of TBX2.
* ATF2 induces expression of DUOX1/DUOX2.
* MEF2A induces expression of SOD2.
* MAP3K5 phosphorylates MAP2K3.
* MAP3K7 phosphorylates MAP2K3.
* MAP3K9 phosphorylates MAP2K3.
* BMP4 activates BMPR1B.
* BMPR1B acts indirectly on MAPK11 group.

[Genes]
* ETS1 (105506490): C-ets-1 [K02678]
* SOS1 (105507449): son of sevenless homolog 1 [K03099]
* SOS2 (105522392): son of sevenless homolog 2 isoform X1 [K03099]
* TRAF6 (105510802): TNF receptor-associated factor 6 [K03175; EC 2.3.2.27]
* ETV7 (105514170): ETS translocation variant 6/7 [K03211]
* ETV6 (105520136): ETS translocation variant 6/7 [K03211]
* RASA1 (105513383): ras GTPase-activating protein 1 isoform X1 [K04352]
* EGFR (105500265): epidermal growth factor receptor [K04361; EC 2.7.10.1]
* GRB2 (105513930): growth factor receptor-bound protein 2 [K04364]
* BRAF (105511179): serine/threonine-protein kinase B-raf [K04365; EC 2.7.11.1]
* MAP2K1 (105510526): dual specificity mitogen-activated protein kinase kinase 1 [K04368; EC 2.7.12.2]
* MAPK3 (105505634): mitogen-activated protein kinase 3 isoform X1 [K04371; EC 2.7.11.24]
* MAPK1 (105515489): mitogen-activated protein kinase 1 [K04371; EC 2.7.11.24]
* PPP2CB (105513620): serine/threonine-protein phosphatase 2A catalytic subunit beta isoform [K04382; EC 3.1.3.16]
* PPP2CA (105518213): serine/threonine-protein phosphatase 2A catalytic subunit alpha isoform isoform X1 [K04382; EC 3.1.3.16]
* RAC1 (105506322): ras-related C3 botulinum toxin substrate 1 [K04392]
* 105514391: ras-related C3 botulinum toxin substrate 1-like [K04392]
* TAB2 (105515555): TGF-beta-activated kinase 1 and MAP3K7-binding protein 2 [K04404]
* MAP3K9 (105517204): mitogen-activated protein kinase kinase kinase 9 isoform X1 [K04417; EC 2.7.11.25]
* MAP3K5 (105526172): mitogen-activated protein kinase kinase kinase 5 [K04426; EC 2.7.11.25]
* MAP3K7 (105511739): mitogen-activated protein kinase kinase kinase 7 isoform X1 [K04427; EC 2.7.11.25]
* MAP3K4 (105506725): mitogen-activated protein kinase kinase kinase 4 isoform X1 [K04428; EC 2.7.11.25]
* MAP2K4 (105505414): dual specificity mitogen-activated protein kinase kinase 4 isoform X1 [K04430; EC 2.7.12.2]
* MAP2K7 (105512966): dual specificity mitogen-activated protein kinase kinase 7 [K04431; EC 2.7.12.2]
* MAP2K3 (105526517): dual specificity mitogen-activated protein kinase kinase 3 isoform X1 [K04432; EC 2.7.12.2]
* MAPK8 (105517705): mitogen-activated protein kinase 8 [K04440; EC 2.7.11.24]
* MAPK10 (105518701): mitogen-activated protein kinase 10 isoform X1 [K04440; EC 2.7.11.24]
* MAPK9 (105519528): mitogen-activated protein kinase 9 isoform X1 [K04440; EC 2.7.11.24]
* MAPK11 (105511987): mitogen-activated protein kinase 11 [K04441; EC 2.7.11.24]
* MAPK12 (105512012): mitogen-activated protein kinase 12 [K04441; EC 2.7.11.24]
* MAPK14 (105514175): mitogen-activated protein kinase 14 isoform X1 [K04441; EC 2.7.11.24]
* MAPK13 (105514260): mitogen-activated protein kinase 13 [K04441; EC 2.7.11.24]
* JUN (105511418): transcription factor AP-1 [K04448]
* ATF2 (105513158): cyclic AMP-dependent transcription factor ATF-2 isoform X1 [K04450]
* PPM1B (105507522): protein phosphatase 1B [K04461; EC 3.1.3.16]
* TLE3 (105510499): groucho [K04497]
* TLE4 (105520737): groucho [K04497]
* TLE1 (105522904): groucho [K04497]
* 105526411: groucho [K04497]
* TLE6 (105527704): groucho [K04497]
* TLE2 (105527705): groucho [K04497]
* SIAH1 (105519283): E3 ubiquitin-protein ligase SIAH1 isoform X1 [K04506; EC 2.3.2.27]
* 105525079: E3 ubiquitin-protein ligase SIAH1-like [K04506; EC 2.3.2.27]
* TBL1XR1 (105513284): transducin (beta)-like 1 [K04508]
* TBL1X (105518067): transducin (beta)-like 1 [K04508]
* SOD2 (105506738): superoxide dismutase [Mn], mitochondrial [K04564; EC 1.15.1.1]
* BMP4 (105525983): bone morphogenetic protein 4 [K04662]
* ROS1 (105506783): proto-oncogene tyrosine-protein kinase ROS [K05088; EC 2.7.10.1]
* SRC (105502517): proto-oncogene tyrosine-protein kinase Src [K05704; EC 2.7.10.2]
* 105505661: profilin-2 isoform X1 [K05759]
* PFN3 (105515131): profilin-3 [K05759]
* PFN4 (105518053): profilin-4 [K05759]
* PFN1 (105523539): profilin-1 isoform X1 [K05759]
* PFN2 (105523996): profilin-2 [K05759]
* SHC1 (105502016): SHC-transforming protein 1 isoform X1 [K06279]
* UBE2D2 (105506997): ubiquitin-conjugating enzyme E2 D2 isoform X1 [K06689; EC 2.3.2.23]
* UBE2D3 (105512680): ubiquitin-conjugating enzyme E2 D3 isoform X1 [K06689; EC 2.3.2.23]
* 105516803: ubiquitin-conjugating enzyme E2 D2-like [K06689; EC 2.3.2.23]
* UBE2D1 (105519920): ubiquitin-conjugating enzyme E2 D1 isoform X1 [K06689; EC 2.3.2.23]
* UBE2D4 (105523789): ubiquitin-conjugating enzyme E2 D4 isoform X1 [K06689; EC 2.3.2.23]
* PTPN11 (105502317): tyrosine-protein phosphatase non-receptor type 11 [K07293; EC 3.1.3.48]
* TEC (105501389): tyrosine-protein kinase Tec [K07364; EC 2.7.10.2]
* KRAS (105515217): GTPase KRas isoform X1 [K07827]
* NR2E1 (105519470): nuclear receptor subfamily 2 group E member 1 [K08545]
* CYLD (105514950): ubiquitin carboxyl-terminal hydrolase CYLD isoform X1 [K08601; EC 3.4.19.12]
* TNIK (105516711): TRAF2 and NCK-interacting protein kinase isoform X1 [K08840; EC 2.7.11.1]
* FRK (105506763): tyrosine-protein kinase FRK [K08892; EC 2.7.10.2]
* MEF2A (105522988): MADS-box transcription enhancer factor 2A [K09260]
* TBX2 (105520151): T-box protein 2 [K10176]
* 105517766: Ras GTPase-activating protein 3 [K12380]
* DUOX1 (105502161): dual oxidase 1 isoform X1 [K13411; EC 1.6.3.1, 1.11.1.-]
* DUOX2 (105502244): dual oxidase 2 [K13411; EC 1.6.3.1, 1.11.1.-]
* BMPR1B (105505142): bone morphogenetic protein receptor type-1B isoform X1 [K13578; EC 2.7.11.30]
* XPO1 (105511660): exportin-1 [K14290]
* YWHAB (105502458): 14-3-3 protein beta/alpha [K16197]
* YWHAZ (105504209): 14-3-3 protein zeta/delta isoform X1 [K16197]
* YWHAQ (105525333): 14-3-3 protein theta isoform X1 [K16197]
* SPRY2 (105510765): protein sprouty homolog 2 [K17383]
* CNKSR2 (105527429): connector enhancer of kinase suppressor of ras 2 isoform X1 [K17536]
* STRN (105507477): striatin 1/3/4 [K17608]
* STRN3 (105511676): striatin 1/3/4 [K17608]
* STRN4 (105526851): striatin 1/3/4 [K17608]
* KSR2 (105502327): kinase suppressor of Ras 2 [K18529; EC 2.7.11.1]
* RREB1 (105526611): ras-responsive element-binding protein 1 [K20210]
* PROX1 (105502771): prospero homeobox 1 [K20211]
* DUSP10 (105502807): dual specificity protein phosphatase 10 [K20216; EC 3.1.3.16, 3.1.3.48]
* IPO7 (105515758): importin-7 [K20223]
* CIC (105507849): capicua transcriptional repressor [K20225]
* DOK2 (105510168): LOW QUALITY PROTEIN: docking protein 2 [K20234]
* SAMD12 (105511052): sterile alpha motif domain-containing protein 10/12 [K28209]

This pathway is MAPK signaling pathway - fly - Colobus angolensis palliatus (Angola colobus).
KEGG pathway cang04013
Class: Environmental Information Processing > Signal transduction

The mitogen-activated protein kinase (MAPK) signaling cascades that are highly conserved from yeast to mammals use protein phosphorylation to convey signals intracellularly, and play a crucial role in mitosis, apoptosis, motility and metabolism. In fruit fly, three major classes of MAPK pathways have been distinguished with little or no redundancy, including extracellular signal-regulated kinase (ERK) / Rolled, c-Jun N-terminal kinase (JNK) / Bsk, and p38 kinase. Signals from growth factors or mitogens are dominantly transduced by the ERK pathway, whereas the JNK and p38 pathways are activated mostly by environmental stresses. The MAPK signaling cascades are typically linked to regulation of gene expression, because transcription factors are often the targets of regulatory phosphorylation events.
